EMBL GEMs Novosphingobium resinovorum SA1: Transport, Inner Membrane
Organism: Novosphingobium resinovorum SA1
156 reactions and 65 genes.
The model file names no subsystems; reactions are grouped by the subsystem or pathway that their identifiers have in BiGG, VMH, KEGG or MetaCyc, so a group may be only a fragment of its pathway.

1. 2-Acyl-sn-glycero-3-phosphatidate (n-C14:0) transporter via facilitated diffusion (periplasm)
   2-tetradecanoyl-sn-glycerol 3-phosphate [periplasm] → 2-tetradecanoyl-sn-glycerol 3-phosphate [cytosol]

2. 2-Acyl-sn-glycero-3-phosphatidate (n-C14:1) transporter via facilitated diffusion (periplasm)
   2-tetradec-7-enoyl-sn-glycerol 3-phosphate [periplasm] → 2-tetradec-7-enoyl-sn-glycerol 3-phosphate [cytosol]

3. 2-Acyl-sn-glycero-3-phosphatidate (n-C16:1) transporter via facilitated diffusion (periplasm)
   2-hexadec-9-enoyl-sn-glycerol 3-phosphate [periplasm] → 2-hexadec-9-enoyl-sn-glycerol 3-phosphate [cytosol]

4. 2-Acyl-sn-glycero-3-phosphoethanolamine (n-C12:0) transporter via facilitated diffusion (periplasm)
   2-Acyl-sn-glycero-3-phosphoethanolamine (n-C12:0) [periplasm] → 2-Acyl-sn-glycero-3-phosphoethanolamine (n-C12:0) [cytosol]

5. 2-Acyl-sn-glycero-3-phosphoethanolamine (n-C14:0) transporter via facilitated diffusion (periplasm)
   2-Acyl-sn-glycero-3-phosphoethanolamine (n-C14:0) [periplasm] → 2-Acyl-sn-glycero-3-phosphoethanolamine (n-C14:0) [cytosol]

6. 2-Acyl-sn-glycero-3-phosphoethanolamine (n-C14:1) transporter via facilitated diffusion (periplasm)
   2-Acyl-sn-glycero-3-phosphoethanolamine (n-C14:1) [periplasm] → 2-Acyl-sn-glycero-3-phosphoethanolamine (n-C14:1) [cytosol]

7. 2-Acyl-sn-glycero-3-phosphoethanolamine (n-C16:0) transporter via facilitated diffusion (periplasm)
   2-Acyl-sn-glycero-3-phosphoethanolamine (n-C16:0) [periplasm] → 2-Acyl-sn-glycero-3-phosphoethanolamine (n-C16:0) [cytosol]

8. 2-Acyl-sn-glycero-3-phosphoethanolamine (n-C16:1) transporter via facilitated diffusion (periplasm)
   2-Acyl-sn-glycero-3-phosphoethanolamine (n-C16:1) [periplasm] → 2-Acyl-sn-glycero-3-phosphoethanolamine (n-C16:1) [cytosol]

9. 2-Acyl-sn-glycero-3-phosphoethanolamine (n-C18:0) transporter via facilitated diffusion (periplasm)
   2-Acyl-sn-glycero-3-phosphoethanolamine (n-C18:0) [periplasm] → 2-Acyl-sn-glycero-3-phosphoethanolamine (n-C18:0) [cytosol]

10. 2-Acyl-sn-glycero-3-phosphoethanolamine (n-C18:1) transporter via facilitated diffusion (periplasm)
   2-Acyl-sn-glycero-3-phosphoethanolamine (n-C18:1) [periplasm] → 2-Acyl-sn-glycero-3-phosphoethanolamine (n-C18:1) [cytosol]

11. 2-Acyl-sn-glycero-3-phosphoglycerol (n-C12:0) transporter via facilitated diffusion (periplasm)
   2-Acyl-sn-glycero-3-phosphoglycerol (n-C12:0) [periplasm] → 2-Acyl-sn-glycero-3-phosphoglycerol (n-C12:0) [cytosol]

12. 2-Acyl-sn-glycero-3-phosphoglycerol (n-C14:0) transporter via facilitated diffusion (periplasm)
   2-Acyl-sn-glycero-3-phosphoglycerol (n-C14:0) [periplasm] → 2-Acyl-sn-glycero-3-phosphoglycerol (n-C14:0) [cytosol]

13. 2-Acyl-sn-glycero-3-phosphoglycerol (n-C14:1) transporter via facilitated diffusion (periplasm)
   2-Acyl-sn-glycero-3-phosphoglycerol (n-C14:1) [periplasm] → 2-Acyl-sn-glycero-3-phosphoglycerol (n-C14:1) [cytosol]

14. 2-Acyl-sn-glycero-3-phosphoglycerol (n-C16:0) transporter via facilitated diffusion (periplasm)
   2-Acyl-sn-glycero-3-phosphoglycerol (n-C16:0) [periplasm] → 2-Acyl-sn-glycero-3-phosphoglycerol (n-C16:0) [cytosol]

15. 2-Acyl-sn-glycero-3-phosphoglycerol (n-C16:1) transporter via facilitated diffusion (periplasm)
   2-Acyl-sn-glycero-3-phosphoglycerol (n-C16:1) [periplasm] → 2-Acyl-sn-glycero-3-phosphoglycerol (n-C16:1) [cytosol]

16. 2-Acyl-sn-glycero-3-phosphoglycerol (n-C18:0) transporter via facilitated diffusion (periplasm)
   2-Acyl-sn-glycero-3-phosphoglycerol (n-C18:0) [periplasm] → 2-Acyl-sn-glycero-3-phosphoglycerol (n-C18:0) [cytosol]

17. 2-Acyl-sn-glycero-3-phosphoglycerol (n-C18:1) transporter via facilitated diffusion (periplasm)
   2-Acyl-sn-glycero-3-phosphoglycerol (n-C18:1) [periplasm] → 2-Acyl-sn-glycero-3-phosphoglycerol (n-C18:1) [cytosol]

18. 2DHGLCNkt tpp
   H+ [periplasm] + 2-Dehydro-D-gluconate [periplasm] → H+ [cytosol] + 2-Dehydro-D-gluconate [cytosol]

19. 3,4DHBZ1t LPAREN pp RPAREN
   H+ [periplasm] + 3,4-Dihydroxybenzoate [periplasm] ⇌ H+ [cytosol] + 3,4-Dihydroxybenzoate [cytosol]
   Genes: BES08_RS30350

20. H+/Isovalerate symport (periplasm)
   H+ [periplasm] + 3-Methylbutanoic acid [periplasm] → H+ [cytosol] + 3-Methylbutanoic acid [cytosol]

21. 3OXOADPt LPAREN pp RPAREN
   H+ [periplasm] + 3-Oxoadipate [periplasm] ⇌ H+ [cytosol] + 3-Oxoadipate [cytosol]
   Genes: BES08_RS00570

22. 4 hydroxyphenylacetate transport in via proton symport periplasm
   H+ [periplasm] + 4-Hydroxyphenylacetate [periplasm] → H+ [cytosol] + 4-Hydroxyphenylacetate [cytosol]
   Genes: BES08_RS24565 or BES08_RS22360 or WP_069709280.1

23. Acetate reversible transport via proton symport (periplasm)
   Acetate [periplasm] + H+ [periplasm] ⇌ Acetate [cytosol] + H+ [cytosol]
   Genes: BES08_RS00415

24. Adenine transport via proton symport (reversible) (periplasm)
   Adenine [periplasm] + H+ [periplasm] ⇌ Adenine [cytosol] + H+ [cytosol]
   Genes: BES08_RS00615

25. Adenosine transport in via proton symport (periplasm)
   Adenosine [periplasm] + H+ [periplasm] ⇌ Adenosine [cytosol] + H+ [cytosol]

26. Aminoimidazole riboside facilitated transport periplasm
   Aminoimidazole-riboside [periplasm] ⇌ Aminoimidazole-riboside [cytosol]

27. 2-oxoglutarate reversible transport via symport (periplasm)
   2-Oxoglutarate [periplasm] + H+ [periplasm] ⇌ 2-Oxoglutarate [cytosol] + H+ [cytosol]
   Genes: BES08_RS00570

28. D-alanyl-D-alanine (DalaDala) transport via ABC system (periplasm)
   ATP [cytosol] + H2O [cytosol] + D-Alanyl-D-alanine [periplasm] → ADP [cytosol] + D-Alanyl-D-alanine [cytosol] + H+ [cytosol] + Phosphate [cytosol]

29. L-arginine transport via ABC system (periplasm), EC 3.6.3.21
   ATP [cytosol] + H2O [cytosol] + L-Arginine [periplasm] → ADP [cytosol] + L-Arginine [cytosol] + H+ [cytosol] + Phosphate [cytosol]
   Genes: BES08_RS21005 and BES08_RS20995 and WP_036528968.1 and BES08_RS21010

30. Arginine/agmatine antiport (periplasm)
   Agmatine [cytosol] + L-Arginine [periplasm] ⇌ L-Arginine [cytosol] + Agmatine [periplasm]
   Genes: WP_036523013.1

31. Arsenite transporter via sodium antiport (periplasm)
   Arsenite [cytosol] + Sodium [periplasm] → Sodium [cytosol] + Arsenite [periplasm]
   Genes: arsB

32. Arsenite efflux via ATP hydrolysis (periplasm), EC 3.6.3.16
   Arsenite [cytosol] + ATP [cytosol] + H2O [cytosol] → ADP [cytosol] + H+ [cytosol] + Phosphate [cytosol] + Arsenite [periplasm]
   Genes: BES08_RS29920

33. L-aspartate transport via ABC system (periplasm), EC 3.6.3.21
   ATP [cytosol] + H2O [cytosol] + L-Aspartate [periplasm] → ADP [cytosol] + L-Aspartate [cytosol] + H+ [cytosol] + Phosphate [cytosol]
   Genes: BES08_RS21005 and BES08_RS20995 and WP_036528968.1 and BES08_RS21010

34. Aspartate transport via proton symport (2 H) (periplasm)
   L-Aspartate [periplasm] + 2 H+ [periplasm] → L-Aspartate [cytosol] + 2 H+ [cytosol]
   Genes: BES08_RS00415

35. L-aspartate transport in via proton symport (periplasm)
   L-Aspartate [periplasm] + H+ [periplasm] → L-Aspartate [cytosol] + H+ [cytosol]
   Genes: BES08_RS10150

36. Butanesulfonate transport via ABC system (periplasm)
   ATP [cytosol] + H2O [cytosol] + Butanesulfonate [periplasm] → ADP [cytosol] + Butanesulfonate [cytosol] + H+ [cytosol] + Phosphate [cytosol]
   Genes: BES08_RS00320 and BES08_RS00355 and WP_081798869.1

37. Benzoate transport in via proton symport (periplasm)
   H+ [periplasm] + Benzoate [periplasm] → H+ [cytosol] + Benzoate [cytosol]
   Genes: BES08_RS00415

38. Calcium transport via ABC system (periplasm), EC 3.6.3.8
   ATP [cytosol] + H2O [cytosol] + Calcium [periplasm] → ADP [cytosol] + Calcium [cytosol] + H+ [cytosol] + Phosphate [cytosol]
   Genes: BES08_RS27155

39. CITt kt
   Citrate [periplasm] + H+ [periplasm] → Citrate [cytosol] + H+ [cytosol]
   Genes: BES08_RS17210 or BES08_RS22725

40. CO2 transporter via diffusion (periplasm)
   CO2 [periplasm] ⇌ CO2 [cytosol]
   Genes: none (spontaneous)

41. P-cresol transport out via proton antiport (periplasm)
   P-Cresol [cytosol] + H+ [periplasm] → H+ [cytosol] + P-Cresol [periplasm]

42. L-carnitine outward transport (H+ antiport)
   L-Carnitine [periplasm] + H+ [periplasm] ⇌ L-Carnitine [cytosol] + H+ [cytosol]
   Genes: BES08_RS28550

43. Crotonobetaine transport via ABC system (periplasm)
   ATP [cytosol] + H2O [cytosol] + Crotonobetaine [periplasm] → ADP [cytosol] + Crotonobetaine [cytosol] + H+ [cytosol] + Phosphate [cytosol]

44. Cronobetaine outward transport (H+ antiport)
   Crotonobetaine [periplasm] + H+ [periplasm] ⇌ Crotonobetaine [cytosol] + H+ [cytosol]
   Genes: BES08_RS28550

45. D-alanine transport in via proton symport (periplasm)
   D-Alanine [periplasm] + H+ [periplasm] → D-Alanine [cytosol] + H+ [cytosol]

46. D-arabinose transport via proton antiport (periplasm)
   H+ [periplasm] + D Arabinose [cytosol] → H+ [cytosol] + D Arabinose [periplasm]
   Genes: BES08_RS02500 or BES08_RS21260

47. Ethanesulfonate transport via ABC system (periplasm)
   ATP [cytosol] + H2O [cytosol] + Ethanesulfonate [periplasm] → ADP [cytosol] + Ethanesulfonate [cytosol] + H+ [cytosol] + Phosphate [cytosol]
   Genes: BES08_RS00320 and BES08_RS00355 and WP_081798869.1

48. Ethanol reversible transport via diffusion (periplasm)
   Ethanol [periplasm] ⇌ Ethanol [cytosol]
   Genes: none (spontaneous)

49. Fatty-acid--CoA ligase (isobutanoate transport via vectoral Co-A coupling)
   ATP [cytosol] + Coenzyme A [cytosol] + H+ [periplasm] + Isobutyrate [periplasm] → AMP [cytosol] + H+ [cytosol] + Diphosphate [cytosol] + Isobutyryl-CoA [cytosol]
   Genes: BES08_RS07685

50. Fatty-acid--CoA ligase (butanoate transport via vectoral Co-A coupling)
   ATP [cytosol] + Coenzyme A [cytosol] + Butyrate (n-C4:0) [periplasm] + H+ [periplasm] → AMP [cytosol] + Butanoyl-CoA [cytosol] + H+ [cytosol] + Diphosphate [cytosol]
   Genes: BES08_RS07685

51. Fatty-acid--CoA ligase (isovalerate transport via vectoral Co-A coupling)
   ATP [cytosol] + Coenzyme A [cytosol] + H+ [periplasm] + 3-Methylbutanoic acid [periplasm] → AMP [cytosol] + H+ [cytosol] + Diphosphate [cytosol] + Isovaleryl-CoA [cytosol]
   Genes: BES08_RS07685

52. Iron (II) transport via ABC system (GTP) (periplasm)
   GTP [cytosol] + H2O [cytosol] + Fe2+ [periplasm] → Fe2+ [cytosol] + GDP [cytosol] + H+ [cytosol] + Phosphate [cytosol]
   Genes: hflX

53. Iron (III) transport via ABC system (GTP) (periplasm)
   GTP [cytosol] + H2O [cytosol] + Fe3+ [periplasm] → Fe3+ [cytosol] + GDP [cytosol] + H+ [cytosol] + Phosphate [cytosol]
   Genes: hflX

54. Enterochelin transport (secretion)
   Enterochelin [cytosol] + H+ [periplasm] → H+ [cytosol] + Enterochelin [periplasm]
   Genes: BES08_RS03765

55. Ferulate transport via diffusion   periplasm
   Ferulate [periplasm] ⇌ Ferulate [cytosol]

56. Fumarate transport via proton symport (2 H) (periplasm)
   Fumarate [periplasm] + 2 H+ [periplasm] → Fumarate [cytosol] + 2 H+ [cytosol]
   Genes: BES08_RS00415

57. D-galactarte transport via proton symport, reversible (periplasm)
   D-Galactarate [periplasm] + H+ [periplasm] ⇌ D-Galactarate [cytosol] + H+ [cytosol]
   Genes: BES08_RS25160 or WP_083274698.1

58. D-galacturonate transport via proton symport, reversible (periplasm)
   D-Galacturonate [periplasm] + H+ [periplasm] ⇌ D-Galacturonate [cytosol] + H+ [cytosol]
   Genes: WP_069707331.1 or BES08_RS17025

59. D-glucarate transport via proton symport, reversible (periplasm)
   D-Glucarate [periplasm] + H+ [periplasm] ⇌ D-Glucarate [cytosol] + H+ [cytosol]
   Genes: BES08_RS25160 or WP_083274698.1

60. D-glucose transport in via proton symport (periplasm)
   D-Glucose [periplasm] + H+ [periplasm] → D-Glucose [cytosol] + H+ [cytosol]
   Genes: BES08_RS20255

61. D-glucuronate transport via proton symport, reversible (periplasm)
   D-Glucuronate [periplasm] + H+ [periplasm] ⇌ D-Glucuronate [cytosol] + H+ [cytosol]
   Genes: WP_069707331.1 or BES08_RS17025

62. L-glutamate transport via ABC system (periplasm), EC 3.6.3.21
   ATP [cytosol] + H2O [cytosol] + L-Glutamate [periplasm] → ADP [cytosol] + L-Glutamate [cytosol] + H+ [cytosol] + Phosphate [cytosol]
   Genes: BES08_RS21005 and BES08_RS20995 and WP_036528968.1 and BES08_RS21010

63. L-glutamate transport via proton symport, reversible (periplasm)
   L-Glutamate [periplasm] + H+ [periplasm] ⇌ L-Glutamate [cytosol] + H+ [cytosol]
   Genes: BES08_RS10150

64. Glycine betaine transport via proton symport (periplasm)
   Glycine betaine [periplasm] + H+ [periplasm] → Glycine betaine [cytosol] + H+ [cytosol]
   Genes: BES08_RS28550

65. Glycerol-3-phosphate : phosphate antiporter (periplasm)
   Phosphate [cytosol] + Glycerol 3-phosphate [periplasm] → Glycerol 3-phosphate [cytosol] + Phosphate [periplasm]

66. D-glycerate transport via proton symport, reversible (periplasm)
   (R)-Glycerate [periplasm] + H+ [periplasm] ⇌ (R)-Glycerate [cytosol] + H+ [cytosol]
   Genes: BES08_RS25160 or WP_083274698.1

67. Glycerol transport via channel (periplasm)
   Glycerol [cytosol] ⇌ Glycerol [periplasm]
   Genes: none (spontaneous)

68. Guanine transport in via proton symport (periplasm)
   Guanine [periplasm] + H+ [periplasm] → Guanine [cytosol] + H+ [cytosol]

69. H2O transport via diffusion (periplasm)
   H2O [periplasm] ⇌ H2O [cytosol]
   Genes: none (spontaneous)

70. 3-hydroxycinnamic acid transport via proton symport, reversible (periplasm)
   3-hydroxycinnamic acid [periplasm] + H+ [periplasm] ⇌ 3-hydroxycinnamic acid [cytosol] + H+ [cytosol]
   Genes: BES08_RS18850 or BES08_RS09390

71. Hexanoate transport via proton symport, reversible (periplasm)
   H+ [periplasm] + Hexanoate (n-C6:0) [periplasm] ⇌ H+ [cytosol] + Hexanoate (n-C6:0) [cytosol]

72. L-histidine transport via ABC system (periplasm), EC 3.6.3.21
   ATP [cytosol] + H2O [cytosol] + L-Histidine [periplasm] → ADP [cytosol] + H+ [cytosol] + L-Histidine [cytosol] + Phosphate [cytosol]
   Genes: BES08_RS21005 and BES08_RS20995 and WP_036528968.1 and BES08_RS21010

73. L-histidine reversible transport via proton symport (periplasm)
   H+ [periplasm] + L-Histidine [periplasm] ⇌ H+ [cytosol] + L-Histidine [cytosol]

74. L-homoserineserine efflux via proton symport
   L-Homoserine [cytosol] + H+ [periplasm] → H+ [cytosol] + L-Homoserine [periplasm]
   Genes: BES08_RS00270 or BES08_RS16300

75. 3-(3-hydroxyphenyl)propionate transport via proton symport, reversible (periplasm)
   3-(3-hydroxy-phenyl)propionate [periplasm] + H+ [periplasm] ⇌ 3-(3-hydroxy-phenyl)propionate [cytosol] + H+ [cytosol]
   Genes: BES08_RS18850 or BES08_RS09390

76. ICITt kt
   H+ [periplasm] + Isocitrate [periplasm] ⇌ H+ [cytosol] + Isocitrate [cytosol]
   Genes: BES08_RS17210 or BES08_RS22725

77. L-isoleucine transport via ABC system (periplasm)
   ATP [cytosol] + H2O [cytosol] + L-Isoleucine [periplasm] → ADP [cytosol] + H+ [cytosol] + L-Isoleucine [cytosol] + Phosphate [cytosol]
   Genes: BES08_RS21005 and BES08_RS20995 and WP_036528968.1 and BES08_RS21010

78. Indole transport via proton symport, irreversible (periplasm)
   H+ [cytosol] + Indole [cytosol] → H+ [periplasm] + Indole [periplasm]
   Genes: BES08_RS16755 or (BES08_RS16760 and BES08_RS16755) or (BES08_RS16760 and BES08_RS13695 and BES08_RS16755)

79. Na+/myo-inositol symporter (periplasm)
   Myo-Inositol [periplasm] + Sodium [periplasm] → Myo-Inositol [cytosol] + Sodium [cytosol]
   Genes: BES08_RS21430

80. Inosine transport in via proton symport (periplasm)
   H+ [periplasm] + Inosine [periplasm] ⇌ H+ [cytosol] + Inosine [cytosol]

81. Isethionate transport via ABC system (periplasm)
   ATP [cytosol] + H2O [cytosol] + Isethionic acid [periplasm] → ADP [cytosol] + H+ [cytosol] + Isethionic acid [cytosol] + Phosphate [cytosol]
   Genes: BES08_RS00320 and BES08_RS00355 and WP_081798869.1

82. Lactose transport via proton aniport (periplasm)
   Lactose [cytosol] + H+ [periplasm] → H+ [cytosol] + Lactose [periplasm]
   Genes: BES08_RS02500

83. L-leucine transport via ABC system (periplasm)
   ATP [cytosol] + H2O [cytosol] + L-Leucine [periplasm] → ADP [cytosol] + H+ [cytosol] + L-Leucine [cytosol] + Phosphate [cytosol]
   Genes: BES08_RS21005 and BES08_RS20995 and WP_036528968.1 and BES08_RS21010

84. D-Malate transport via proton symport (2 H) (periplasm)
   2 H+ [periplasm] + D-Malate [periplasm] → 2 H+ [cytosol] + D-Malate [cytosol]
   Genes: BES08_RS00415

85. Malate transport via proton symport (2 H) (periplasm)
   2 H+ [periplasm] + L-Malate [periplasm] → 2 H+ [cytosol] + L-Malate [cytosol]
   Genes: BES08_RS00415

86. Methanol reversible transport via diffusion (periplasm)
   Methanol [periplasm] ⇌ Methanol [cytosol]
   Genes: none (spontaneous)

87. L-methionine transport via ABC system (periplasm)
   ATP [cytosol] + H2O [cytosol] + L-Methionine [periplasm] → ADP [cytosol] + H+ [cytosol] + L-Methionine [cytosol] + Phosphate [cytosol]
   Genes: BES08_RS21005 and BES08_RS20995 and WP_036528968.1 and BES08_RS21010

88. Methanesulfonate transport via ABC system (periplasm)
   ATP [cytosol] + H2O [cytosol] + Methanesulfonate [periplasm] → ADP [cytosol] + H+ [cytosol] + Methanesulfonate [cytosol] + Phosphate [cytosol]
   Genes: BES08_RS00320 and BES08_RS00355 and WP_081798869.1

89. XYLtpp
   M-Xylene [periplasm] ⇌ M-Xylene [cytosol]

90. Oxaloacetate transport via proton symport 2 H  periplasm
   2 H+ [periplasm] + Oxaloacetate [periplasm] → 2 H+ [cytosol] + Oxaloacetate [cytosol]
   Genes: BES08_RS00270 or BES08_RS00415

91. Orotate transport via proton symport (2 H) (periplasm)
   2 H+ [periplasm] + Orotate [periplasm] → 2 H+ [cytosol] + Orotate [cytosol]
   Genes: BES08_RS00415

92. Oxalate:Formate antiporter (periplasm)
   Formate [cytosol] + Oxalate [periplasm] ⇌ Oxalate [cytosol] + Formate [periplasm]
   Genes: BES08_RS11390

93. Phosphatidate transport via ABC system (n-C12:0, periplasm)
   ATP [cytosol] + H2O [cytosol] + 1,2-didodecanoyl-sn-glycerol 3-phosphate [cytosol] → ADP [cytosol] + H+ [cytosol] + Phosphate [cytosol] + 1,2-didodecanoyl-sn-glycerol 3-phosphate [periplasm]
   Genes: WP_083274646.1

94. Phosphatidate transport via ABC system (n-C14:0, periplasm)
   ATP [cytosol] + H2O [cytosol] + 1,2-ditetradecanoyl-sn-glycerol 3-phosphate [cytosol] → ADP [cytosol] + H+ [cytosol] + Phosphate [cytosol] + 1,2-ditetradecanoyl-sn-glycerol 3-phosphate [periplasm]
   Genes: WP_083274646.1

95. Phosphatidate transport via ABC system (n-C14:1, periplasm)
   ATP [cytosol] + H2O [cytosol] + 1,2-ditetradec-7-enoyl-sn-glycerol 3-phosphate [cytosol] → ADP [cytosol] + H+ [cytosol] + Phosphate [cytosol] + 1,2-ditetradec-7-enoyl-sn-glycerol 3-phosphate [periplasm]
   Genes: WP_083274646.1

96. Phosphatidate transport via ABC system (n-C16:0, periplasm)
   ATP [cytosol] + H2O [cytosol] + 1,2-dihexadecanoyl-sn-glycerol 3-phosphate [cytosol] → ADP [cytosol] + H+ [cytosol] + Phosphate [cytosol] + 1,2-dihexadecanoyl-sn-glycerol 3-phosphate [periplasm]
   Genes: WP_083274646.1

97. Phosphatidate transport via ABC system (n-C16:1, periplasm)
   ATP [cytosol] + H2O [cytosol] + 1,2-dihexadec-9-enoyl-sn-glycerol 3-phosphate [cytosol] → ADP [cytosol] + H+ [cytosol] + Phosphate [cytosol] + 1,2-dihexadec-9-enoyl-sn-glycerol 3-phosphate [periplasm]
   Genes: WP_083274646.1

98. Phosphatidate transport via ABC system (n-C18:0, periplasm)
   ATP [cytosol] + H2O [cytosol] + 1,2-dioctadecanoyl-sn-glycerol 3-phosphate [cytosol] → ADP [cytosol] + H+ [cytosol] + Phosphate [cytosol] + 1,2-dioctadecanoyl-sn-glycerol 3-phosphate [periplasm]
   Genes: WP_083274646.1

99. Phosphatidate transport via ABC system (n-C18:1, periplasm)
   ATP [cytosol] + H2O [cytosol] + 1,2-dioctadec-11-enoyl-sn-glycerol 3-phosphate [cytosol] → ADP [cytosol] + H+ [cytosol] + Phosphate [cytosol] + 1,2-dioctadec-11-enoyl-sn-glycerol 3-phosphate [periplasm]
   Genes: WP_083274646.1

100. Phenylacetic acid transport via sodium symport MSF
   Sodium [periplasm] + Phenylacetic acid [periplasm] ⇌ Sodium [cytosol] + Phenylacetic acid [cytosol]

101. Phosphatidylethanolamine transport via ABC system (n-C12:0, periplasm)
   ATP [cytosol] + H2O [cytosol] + Phosphatidylethanolamine (didodecanoyl, n-C12:0) [cytosol] → ADP [cytosol] + H+ [cytosol] + Phosphate [cytosol] + Phosphatidylethanolamine (didodecanoyl, n-C12:0) [periplasm]
   Genes: BES08_RS23750 or WP_083274646.1

102. Phosphatidylethanolamine transport via ABC system (n-C14:0, periplasm)
   ATP [cytosol] + H2O [cytosol] + Phosphatidylethanolamine (ditetradecanoyl, n-C14:0) [cytosol] → ADP [cytosol] + H+ [cytosol] + Phosphate [cytosol] + Phosphatidylethanolamine (ditetradecanoyl, n-C14:0) [periplasm]
   Genes: WP_083274646.1

103. Phosphatidylethanolamine transport via ABC system (n-C14:1, periplasm)
   ATP [cytosol] + H2O [cytosol] + Phosphatidylethanolamine (ditetradec-7-enoyl, n-C14:1) [cytosol] → ADP [cytosol] + H+ [cytosol] + Phosphate [cytosol] + Phosphatidylethanolamine (ditetradec-7-enoyl, n-C14:1) [periplasm]
   Genes: WP_083274646.1

104. Phosphatidylethanolamine transport via ABC system (n-C16:0, periplasm)
   ATP [cytosol] + H2O [cytosol] + Phosphatidylethanolamine (dihexadecanoyl, n-C16:0) [cytosol] → ADP [cytosol] + H+ [cytosol] + Phosphate [cytosol] + Phosphatidylethanolamine (dihexadecanoyl, n-C16:0) [periplasm]
   Genes: BES08_RS23750 or WP_083274646.1

105. Phosphatidylethanolamine transport via ABC system (n-C16:1, periplasm)
   ATP [cytosol] + H2O [cytosol] + Phosphatidylethanolamine (dihexadec-9enoyl, n-C16:1) [cytosol] → ADP [cytosol] + H+ [cytosol] + Phosphate [cytosol] + Phosphatidylethanolamine (dihexadec-9enoyl, n-C16:1) [periplasm]
   Genes: BES08_RS23750 or WP_083274646.1

106. Phosphatidylethanolamine transport via ABC system (n-C18:0, periplasm)
   ATP [cytosol] + H2O [cytosol] + Phosphatidylethanolamine (dioctadecanoyl, n-C18:0) [cytosol] → ADP [cytosol] + H+ [cytosol] + Phosphate [cytosol] + Phosphatidylethanolamine (dioctadecanoyl, n-C18:0) [periplasm]
   Genes: BES08_RS23750 or WP_083274646.1

107. Phosphatidylethanolamine transport via ABC system (n-C18:1, periplasm)
   ATP [cytosol] + H2O [cytosol] + Phosphatidylethanolamine (dioctadec-11-enoyl, n-C18:1) [cytosol] → ADP [cytosol] + H+ [cytosol] + Phosphate [cytosol] + Phosphatidylethanolamine (dioctadec-11-enoyl, n-C18:1) [periplasm]
   Genes: BES08_RS23750 or WP_083274646.1

108. Phosphatidylglycerol transport via ABC system (n-C12:0, periplasm)
   ATP [cytosol] + H2O [cytosol] + Phosphatidylglycerol (didodecanoyl, n-C12:0) [cytosol] → ADP [cytosol] + H+ [cytosol] + Phosphate [cytosol] + Phosphatidylglycerol (didodecanoyl, n-C12:0) [periplasm]
   Genes: WP_083274646.1

109. Phosphatidylglycerol transport via ABC system (n-C14:0, periplasm)
   ATP [cytosol] + H2O [cytosol] + Phosphatidylglycerol (ditetradecanoyl, n-C14:0) [cytosol] → ADP [cytosol] + H+ [cytosol] + Phosphate [cytosol] + Phosphatidylglycerol (ditetradecanoyl, n-C14:0) [periplasm]
   Genes: WP_083274646.1

110. Phosphatidylglycerol transport via ABC system (n-C14:1, periplasm)
   ATP [cytosol] + H2O [cytosol] + Phosphatidylglycerol (ditetradec-7-enoyl, n-C14:1) [cytosol] → ADP [cytosol] + H+ [cytosol] + Phosphate [cytosol] + Phosphatidylglycerol (ditetradec-7-enoyl, n-C14:1) [periplasm]
   Genes: WP_083274646.1

111. Phosphatidylglycerol transport via ABC system (n-C16:0, periplasm)
   ATP [cytosol] + H2O [cytosol] + Phosphatidylglycerol (dihexadecanoyl, n-C16:0) [cytosol] → ADP [cytosol] + H+ [cytosol] + Phosphate [cytosol] + Phosphatidylglycerol (dihexadecanoyl, n-C16:0) [periplasm]
   Genes: WP_083274646.1

112. Phosphatidylglycerol transport via ABC system (n-C16:1, periplasm)
   ATP [cytosol] + H2O [cytosol] + Phosphatidylglycerol (dihexadec-9-enoyl, n-C16:1) [cytosol] → ADP [cytosol] + H+ [cytosol] + Phosphate [cytosol] + Phosphatidylglycerol (dihexadec-9-enoyl, n-C16:1) [periplasm]
   Genes: WP_083274646.1

113. Phosphatidylglycerol transport via ABC system (n-C18:0, periplasm)
   ATP [cytosol] + H2O [cytosol] + Phosphatidylglycerol (dioctadecanoyl, n-C18:0) [cytosol] → ADP [cytosol] + H+ [cytosol] + Phosphate [cytosol] + Phosphatidylglycerol (dioctadecanoyl, n-C18:0) [periplasm]
   Genes: WP_083274646.1

114. Phosphatidylglycerol transport via ABC system (n-C18:1, periplasm)
   ATP [cytosol] + H2O [cytosol] + Phosphatidylglycerol (dioctadec-11-enoyl, n-C18:1) [cytosol] → ADP [cytosol] + H+ [cytosol] + Phosphate [cytosol] + Phosphatidylglycerol (dioctadec-11-enoyl, n-C18:1) [periplasm]
   Genes: WP_083274646.1

115. Phosphatidylglycerophosphate transport via ABC system (n-C12:0, periplasm)
   ATP [cytosol] + H2O [cytosol] + Phosphatidylglycerophosphate (didodecanoyl, n-C12:0) [cytosol] → ADP [cytosol] + H+ [cytosol] + Phosphate [cytosol] + Phosphatidylglycerophosphate (didodecanoyl, n-C12:0) [periplasm]
   Genes: BES08_RS23750 or WP_083274646.1

116. Phosphatidylglycerophosphate transport via ABC system (n-C14:0, periplasm)
   ATP [cytosol] + H2O [cytosol] + Phosphatidylglycerophosphate (ditetradecanoyl, n-C14:0) [cytosol] → ADP [cytosol] + H+ [cytosol] + Phosphate [cytosol] + Phosphatidylglycerophosphate (ditetradecanoyl, n-C14:0) [periplasm]
   Genes: WP_083274646.1

117. Phosphatidylglycerophosphate transport via ABC system (n-C14:1, periplasm)
   ATP [cytosol] + H2O [cytosol] + Phosphatidylglycerophosphate (ditetradec-7-enoyl, n-C14:1) [cytosol] → ADP [cytosol] + H+ [cytosol] + Phosphate [cytosol] + Phosphatidylglycerophosphate (ditetradec-7-enoyl, n-C14:1) [periplasm]
   Genes: WP_083274646.1

118. Phosphatidylglycerophosphate transport via ABC system (n-C16:0, periplasm)
   ATP [cytosol] + H2O [cytosol] + Phosphatidylglycerophosphate (dihexadecanoyl, n-C16:0) [cytosol] → ADP [cytosol] + H+ [cytosol] + Phosphate [cytosol] + Phosphatidylglycerophosphate (dihexadecanoyl, n-C16:0) [periplasm]
   Genes: BES08_RS23750 or WP_083274646.1

119. Phosphatidylglycerophosphate transport via ABC system (n-C16:1, periplasm)
   ATP [cytosol] + H2O [cytosol] + Phosphatidylglycerophosphate (dihexadec-9-enoyl, n-C16:1) [cytosol] → ADP [cytosol] + H+ [cytosol] + Phosphate [cytosol] + Phosphatidylglycerophosphate (dihexadec-9-enoyl, n-C16:1) [periplasm]
   Genes: BES08_RS23750 or WP_083274646.1

120. Phosphatidylglycerophosphate transport via ABC system (n-C18:0, periplasm)
   ATP [cytosol] + H2O [cytosol] + Phosphatidylglycerophosphate (dioctadecanoyl, n-C18:0) [cytosol] → ADP [cytosol] + H+ [cytosol] + Phosphate [cytosol] + Phosphatidylglycerophosphate (dioctadecanoyl, n-C18:0) [periplasm]
   Genes: BES08_RS23750 or WP_083274646.1

121. Phosphatidylglycerophosphate transport via ABC system (n-C18:1, periplasm)
   ATP [cytosol] + H2O [cytosol] + Phosphatidylglycerophosphate (dioctadec-11-enoyl, n-C18:1) [cytosol] → ADP [cytosol] + H+ [cytosol] + Phosphate [cytosol] + Phosphatidylglycerophosphate (dioctadec-11-enoyl, n-C18:1) [periplasm]
   Genes: BES08_RS23750 or WP_083274646.1

122. Protoheme transport via ABC system (periplasm), EC 3.6.3.41
   ATP [cytosol] + H2O [cytosol] + Protoheme [cytosol] → ADP [cytosol] + H+ [cytosol] + Phosphate [cytosol] + Protoheme [periplasm]
   Genes: (secD and yajC and tgt) or (ccmC and BES08_RS09835 and ccmA)

123. Pantothenate sodium symporter (periplasm)
   Sodium [periplasm] + (R)-Pantothenate [periplasm] → Sodium [cytosol] + (R)-Pantothenate [cytosol]

124. Inorganic diphosphatase (one proton translocation) (periplasm), EC 3.6.1.1
   H2O [cytosol] + Diphosphate [cytosol] → 2 Phosphate [cytosol] + H+ [periplasm]
   Genes: BES08_RS04750

125. H+/Propionate symporter (periplasm)
   H+ [periplasm] + Propionate (n-C3:0) [periplasm] → H+ [cytosol] + Propionate (n-C3:0) [cytosol]

126. L-proline transport via ABC system (periplasm)
   ATP [cytosol] + H2O [cytosol] + L-Proline [periplasm] → ADP [cytosol] + H+ [cytosol] + Phosphate [cytosol] + L-Proline [cytosol]
   Genes: BES08_RS21005 and BES08_RS20995 and WP_036528968.1 and BES08_RS21010

127. L-proline reversible transport via proton symport (periplasm)
   H+ [periplasm] + L-Proline [periplasm] ⇌ H+ [cytosol] + L-Proline [cytosol]
   Genes: BES08_RS28550

128. L-Prolinylglycine (Pro-Gly) transport via ABC system (periplasm)
   ATP [cytosol] + H2O [cytosol] + L-Prolinylglycine [periplasm] → ADP [cytosol] + H+ [cytosol] + Phosphate [cytosol] + L-Prolinylglycine [cytosol]

129. Putrescine transport via ABC system (periplasm), EC 3.6.3.31
   ATP [cytosol] + H2O [cytosol] + Putrescine [periplasm] → ADP [cytosol] + H+ [cytosol] + Phosphate [cytosol] + Putrescine [cytosol]
   Genes: BES08_RS19140

130. P XYLtpp
   P-methyltoluene [periplasm] ⇌ P-methyltoluene [cytosol]

131. D-ribose transport via ABC system (periplasm), EC 3.6.3.17
   ATP [cytosol] + H2O [cytosol] + D-Ribose [periplasm] → ADP [cytosol] + H+ [cytosol] + Phosphate [cytosol] + D-Ribose [cytosol]
   Genes: BES08_RS06745

132. L-rhamnose transport via proton symport (periplasm)
   H+ [periplasm] + L-Rhamnose [periplasm] → H+ [cytosol] + L-Rhamnose [cytosol]
   Genes: rhaT

133. Salmochelin S4 transport via ABC system periplasm
   ATP [cytosol] + H2O [cytosol] + Salmochelin-S4 [cytosol] → ADP [cytosol] + H+ [cytosol] + Phosphate [cytosol] + Salmochelin-S4 [periplasm]
   Genes: WP_069709372.1

134. Shikimate transport in via proton symport (periplasm)
   H+ [periplasm] + Shikimate [periplasm] → H+ [cytosol] + Shikimate [cytosol]
   Genes: BES08_RS23405 or BES08_RS18000

135. Sulfoacetate transport via ABC system (periplasm)
   ATP [cytosol] + H2O [cytosol] + Sulfoacetate [periplasm] → ADP [cytosol] + H+ [cytosol] + Phosphate [cytosol] + Sulfoacetate [cytosol]
   Genes: BES08_RS00320 and BES08_RS00355 and WP_081798869.1

136. Taurine transport via ABC system (periplasm), EC 3.6.3.36
   ATP [cytosol] + H2O [cytosol] + Taurine [periplasm] → ADP [cytosol] + H+ [cytosol] + Phosphate [cytosol] + Taurine [cytosol]
   Genes: BES08_RS00320 and BES08_RS00355 and WP_081798869.1

137. Toluene transport via diffusion
   Toluene [periplasm] ⇌ Toluene [cytosol]

138. UHBZ1t LPAREN pp RPAREN
   H+ [periplasm] + 4-Hydroxybenzoate [periplasm] ⇌ 4-Hydroxybenzoate [cytosol] + H+ [cytosol]
   Genes: BES08_RS30350

139. L-valine transport via ABC system (periplasm)
   ATP [cytosol] + H2O [cytosol] + L-Valine [periplasm] → ADP [cytosol] + H+ [cytosol] + Phosphate [cytosol] + L-Valine [cytosol]
   Genes: BES08_RS21005 and BES08_RS20995 and WP_036528968.1 and BES08_RS21010

140. Vanillateproton symport transport
   H+ [periplasm] + Vanillate [periplasm] ⇌ H+ [cytosol] + Vanillate [cytosol]
   Genes: BES08_RS23150

141. Vanillinproton symport transport
   H+ [periplasm] + Vanillin [periplasm] ⇌ H+ [cytosol] + Vanillin [cytosol]
   Genes: BES08_RS23150

142. D-xylose transport in via proton symport (periplasm)
   H+ [periplasm] + D-Xylose [periplasm] → H+ [cytosol] + D-Xylose [cytosol]
   Genes: BES08_RS19340

143. L-arabinose transport via proton symport (periplasm)
   L-Arabinose [periplasm] + H+ [periplasm] ⇌ L-Arabinose [cytosol] + H+ [cytosol]

144. L-arabinose transport via proton antiport (periplasm)
   L-Arabinose [cytosol] + H+ [periplasm] → H+ [cytosol] + L-Arabinose [periplasm]
   Genes: BES08_RS02500

145. Arsenate reversible transport via symport (periplasm)
   H+ [periplasm] + Arsenate [periplasm] ⇌ Arsenate [cytosol] + H+ [cytosol]
   Genes: BES08_RS17295

146. Arsenate transporter via sodium antiport (periplasm)
   Arsenate [cytosol] + Sodium [periplasm] → Sodium [cytosol] + Arsenate [periplasm]
   Genes: arsB

147. D-carnitine outward transport (H+ antiport)
   D-Carnitine [periplasm] + H+ [periplasm] ⇌ D-Carnitine [cytosol] + H+ [cytosol]
   Genes: BES08_RS28550

148. L-carnitine/D-carnitine antiporter (periplasm)
   D-Carnitine [cytosol] + L-Carnitine [periplasm] → L-Carnitine [cytosol] + D-Carnitine [periplasm]

149. Glutathione export via ABC system (cytoplasm to periplasm)
   ATP [cytosol] + Reduced glutathione [cytosol] + H2O [cytosol] → ADP [cytosol] + H+ [cytosol] + Phosphate [cytosol] + Reduced glutathione [periplasm]
   Genes: WP_069709372.1

150. Reduced glutathione via ABC system (periplasm)
   ATP [cytosol] + H2O [cytosol] + Reduced glutathione [periplasm] → ADP [cytosol] + Reduced glutathione [cytosol] + H+ [cytosol] + Phosphate [cytosol]
   Genes: BES08_RS02465 and BES08_RS02475 and WP_069707875.1 and BES08_RS02460

151. Melibiose transport in via symport (periplasm)
   H+ [periplasm] + Melibiose [periplasm] → H+ [cytosol] + Melibiose [cytosol]
   Genes: WP_036527006.1 or WP_036528990.1

152. Melibiose transport in via antiport (periplasm)
   Melibiose [cytosol] + H+ [periplasm] → H+ [cytosol] + Melibiose [periplasm]
   Genes: BES08_RS02500

153. Succinate transport via proton symport (2 H) (periplasm)
   2 H+ [periplasm] + Succinate [periplasm] → 2 H+ [cytosol] + Succinate [cytosol]
   Genes: BES08_RS00415

154. Succinate transport out via proton antiport (periplasm)
   Succinate [cytosol] + H+ [periplasm] → H+ [cytosol] + Succinate [periplasm]

155. L-threonine efflux transport via proton antiport (periplasm)
   L-Threonine [cytosol] + H+ [periplasm] → H+ [cytosol] + L-Threonine [periplasm]
   Genes: BES08_RS00270

156. L-threonine reversible transport via proton symport (periplasm)
   H+ [periplasm] + L-Threonine [periplasm] ⇌ H+ [cytosol] + L-Threonine [cytosol]